Exchange and demand reactions in Dialister sp. UBA1703 (metagenomic species pangenome msp_1153)
Subsystem of Gut microbiome atlas model msp_1153, a genome-scale metabolic model of Dialister sp. UBA1703 (metagenomic species pangenome msp_1153). It holds 127 reactions.

Boundary reactions, boundary, both ways: Cl-; Cu2+; Mg; Ca2+; H2O; Fe2+; fe3; L-Alanine; L-Arginine; L-Asparagine; L-Aspartate; L-Cysteine; L-Glutamate; L-Glutamine; L-Histidine; L-Isoleucine; L-Leucine; L-Lysine; L-Methionine; L-Phenylalanine; L-Threonine; L-Tryptophan; L-Tyrosine; L-Valine; Glycine; L-Proline; Mn2+; Co2+; Folate; H+; Zn2+; L-Serine.

Boundary reactions, boundary, closed by default: Sulfate; NH3; Nitrite; O2; H2S; Amylotriose; BIOT; Cytidine; Cytosine; D-Alanine; Deoxyguanosine; Deoxyinosine; Deoxyuridine; D-Serine; Glycerol; GSH; Guanine; Homocysteine; L-Inositol; Ornithine; PPi; XAN; 5'-Deoxyadenosine; BET; Calomide; Cbl; Citrate; Cys-Gly; Glycolaldehyde; Maltohexaose; Methanol; N-Acetyl-D-glucosamine; PM; Putrescine; Spermidine; Thiamin; Oxidized glutathione; Adenine; Nicotinamide; D-Glutamate; N-Acetyl-D-mannosamine; Siroheme; Pimelate; Menaquinone 7; 2-Demethylmenaquinone 8; Menaquinone 8; Ubiquinone-8; ABEE; Neu5Ac; Nicotinamide ribonucleotide; 1,2-Diacyl-sn-glycerol dioctadecanoyl; Cholesterol; Oxalate; Amylose; H2O2; Sulfite.

Boundary reactions, boundary, leaves the system: Biomass; D-Lactate; Ethanol; Formate; L-Lactate; Propionate; CO2; Acetate; Succinate; (S,S)-2,3-Butanediol; Acetaldehyde; Acetoacetate; Fumarate; indol; Isovaleric acid.

Boundary reactions, boundary, enters the system: Phosphate; D-Glucose; Adenosine; AMP; Deoxyadenosine; Deoxycytidine; D-Ribose; Heme; HYXN; Inosine; LACT; Maltose; Niacin; Pyridoxal; Riboflavin; Thymidine; Thyminose; Uracil; Uridine; PAN; D-Fructose; D-Mannose; beta D-Galactose; Starch.